Pathway: Fluorobenzoate degradation - Tunturiibacter gelidiferens
KEGG pathway tgi00364
Organism: Tunturiibacter gelidiferens (Prokaryotes > Bacteria > Acidobacteriota > Tunturiibacter)
The steps and any description are KEGG's general ones. This genome's genes are matched to them by orthology.
Only part of this genome's gene assignments is listed here.
Class: Metabolism > Xenobiotics biodegradation and metabolism

Reactions
* 5-Fluoromuconolactone => 2-Maleylacetate. 5-Fluoromuconolactone + H2O <=> 2-Maleylacetate + Hydrofluoric acid (R08120, EC 3.1.1.45). Catalysed by carboxymethylenebutenolidase: RBB81_11720, RBB81_16440.
* 4-Fluoromuconolactone => 2-Maleylacetate. 4-Fluoromuconolactone + H2O <=> 2-Maleylacetate + Hydrofluoric acid (R08121, EC 3.1.1.45). Catalysed by carboxymethylenebutenolidase: RBB81_11720, RBB81_16440.
